NAD(+) biosynthesis in Nitrincola iocasae

Class: Cofactor biosynthesis. Proteins placed by automatic annotation (unreviewed entries).

Sub-pathway: iminoaspartate from L-aspartate (oxidase route)
Step 1 of 1: L-aspartate oxidase (EC 1.4.3.16). Genes: nadB (F5I99_02990, A0A5J6LAL0)
  L-aspartate + O2 = iminosuccinate + H2O2 [RHEA:25876]

Sub-pathway: nicotinate D-ribonucleotide from quinolinate
Step 1 of 1: nicotinate-nucleotide diphosphorylase (carboxylating) (EC 2.4.2.19). Genes: F5I99_14375 (A0A5J6LG43)
  nicotinate beta-D-ribonucleotide + CO2 + diphosphate = quinolinate + 5-phospho-alpha-D-ribose 1-diphosphate + 2 H(+) [RHEA:12733]

Sub-pathway: deamido-NAD(+) from nicotinate D-ribonucleotide
Step 1 of 1: nicotinate-nucleotide adenylyltransferase (EC 2.7.7.18). Genes: nadD (F5I99_15740, A0A5J6LJZ6)
  nicotinate beta-D-ribonucleotide + ATP + H(+) = deamido-NAD(+) + diphosphate [RHEA:22860]

Sub-pathway: NAD(+) from deamido-NAD(+) (L-Gln route)
Step 1 of 1: NAD(+) synthase (glutamine-hydrolyzing) (EC 6.3.5.1). Genes: nadE (F5I99_01895, A0A5J6L9P9)
  deamido-NAD(+) + L-glutamine + ATP + H2O = L-glutamate + AMP + diphosphate + NAD(+) + H(+) [RHEA:24384]

Not placed at a step:
Other members. Genes: nadA (F5I99_12070, A0A5J6LG48)
